EMBL GEMs Aquamicrobium aerolatum DSM 21857: Amino acids and related molecules
Organism: Aquamicrobium aerolatum DSM 21857
5 reactions and 4 genes.
The model file names no subsystems; reactions are grouped by the subsystem or pathway that their identifiers have in BiGG, VMH, KEGG or MetaCyc, so a group may be only a fragment of its pathway.

1. Acetylornithine deacetylase (ACODA_1), EC 3.5.1.14, 3.5.1.16
   N2-Acetyl-L-ornithine + H2O → Acetate + L Ornithine  (cytosol)
   Genes: WP_091518383.1

2. Ornithine carbamoyltransferase (OCBT_1), EC 2.1.3.3
   Carbamoyl phosphate + L Ornithine ⇌ L-Citrulline + H+ + Phosphate  (cytosol)
   Genes: WP_091517458.1

3. Imidazoleglycerol phosphate dehydratase (IGPDH_1), EC 4.2.1.19
   D-erythro-1-(Imidazol-4-yl)glycerol 3-phosphate + H+ → H2O + 3-(Imidazol-4-yl)-2-oxopropyl phosphate  (cytosol)
   Genes: WP_091521943.1

4. Histidinol phosphate transaminase (HSTPTr), EC 2.6.1.9
   L-Glutamate + 3-(Imidazol-4-yl)-2-oxopropyl phosphate → 2-Oxoglutarate + H+ + L-Histidinol phosphate  (cytosol)
   Genes: WP_091522978.1

5. O succinylhomoserine lyase  methanethiol (SHSL3), EC 4.2.99.9
   O-Succinyl-L-homoserine + Methanethiol → H+ + L-Methionine + Succinate  (cytosol)

Genes: WP_091518383.1, WP_091522978.1, WP_091521943.1, WP_091517458.1